Pathway: Viral life cycle - HIV-1 - Serratia grimesii
KEGG pathway sgri03250
Organism: Serratia grimesii (Prokaryotes > Bacteria > Enterobacteria > Serratia)
Genes are placed on KEGG's reference pathway by orthology. The organism may not use every step.
Only part of this genome's gene assignments is listed here.
Class: Genetic Information Processing > Information processing in viruses

Genes:
  ppiA (SGBXF1_04529): peptidyl-prolyl cis-trans isomerase A (cyclophilin A) [K03767; EC 5.2.1.8]
